Organism: Blastomonas natatoria. Proteins placed by automatic annotation (unreviewed entries).

Sub-pathway: L-glutamate 5-semialdehyde from L-glutamate
Step 1 of 2: glutamate 5-kinase (EC 2.7.2.11). Genes: proB (C7451_108151, A0A2V3VCP7)
  L-glutamate + ATP = L-glutamyl 5-phosphate + ADP [RHEA:14877]
Step 2 of 2: glutamate-5-semialdehyde dehydrogenase (EC 1.2.1.41). Genes: proA (C7451_104137, A0A2V3V741), proA (C7451_10230, A0A2V3V9W9)
  L-glutamate 5-semialdehyde + phosphate + NADP(+) = L-glutamyl 5-phosphate + NADPH + H(+) [RHEA:19541]

Sub-pathway: L-proline from L-glutamate 5-semialdehyde
Step 1 of 1: pyrroline-5-carboxylate reductase (EC 1.5.1.2). Genes: proC (C7451_10231, A0A2V3VBY6)
  L-proline + NAD(+) = (S)-1-pyrroline-5-carboxylate + NADH + 2 H(+) [RHEA:14105]
  L-proline + NADP(+) = (S)-1-pyrroline-5-carboxylate + NADPH + 2 H(+) [RHEA:14109]
Step 1 of 1: pyrroline-5-carboxylate reductase (EC 1.5.1.2). Genes: proC (C7451_10195, A0A2V3VB94)
  L-proline + NADP(+) = (S)-1-pyrroline-5-carboxylate + NADPH + 2 H(+) [RHEA:14109]
  L-proline + NAD(+) = (S)-1-pyrroline-5-carboxylate + NADH + 2 H(+) [RHEA:14105]

Pathway: L-proline biosynthesis (amino-acid biosynthesis) in Blastomonas natatoria.
